Pathway: Mannose type O-glycan biosynthesis - Artibeus jamaicensis (Jamaican fruit-eating bat)
KEGG pathway ajm00515
Organism: Artibeus jamaicensis (Jamaican fruit-eating bat) (Eukaryotes > Animals > Mammals > Chiroptera)
Genes are placed on KEGG's reference pathway by orthology. The organism may not use every step.
Class: Metabolism > Glycan biosynthesis and metabolism

O-glycan biosynthesis, mannose type (core M3) (module M00872, complete in this genome)
1) Dolichyl phosphate D-mannose + [Protein]-L-serine => (Man)1 (Ser/Thr)1. Dolichyl phosphate D-mannose + [Protein]-L-serine <=> Dolichyl phosphate + G13027 (R07620, EC 2.4.1.109). Catalysed by dolichyl-phosphate-mannose-protein mannosyltransferase: POMT2 (119049280), POMT1 (119059010).
2) (Man)1 (Ser/Thr)1 => (GlcNAc)1 (Man)1 (Ser/Thr)1. UDP-N-acetyl-D-glucosamine + G13027 <=> UDP + G13087 (R11407, EC 2.4.1.312). Catalysed by protein O-mannose beta-1,4-N-acetylglucosaminyltransferase: POMGNT2 (119051532).
3) (GlcNAc)1 (Man)1 (Ser/Thr)1 => O-mannose core M3. G13087 + UDP-N-acetyl-D-galactosamine <=> O-mannose core M3 + UDP (R12292, EC 2.4.1.313). Catalysed by beta-1,3-N-acetylgalactosaminyltransferase 2: B3GALNT2 (119044225).
4) O-mannose core M3 => Phospho-core M3. O-mannose core M3 + ATP <=> Phospho-core M3 + ADP (R12293, EC 2.7.1.183). Catalysed by glycoprotein-mannosyl O6-kinase: POMK (119063071).
5) New starting compound: CTP + D-Ribitol 5-phosphate => CDP-ribitol. CTP + D-Ribitol 5-phosphate <=> Diphosphate + CDP-ribitol (R02921, EC 2.7.7.40). Catalysed by D-ribitol-5-phosphate cytidylyltransferase: CRPPA (119062851).
6) CDP-ribitol + Phospho-core M3 => (GalNAc)1 (GlcNAc)1 (Man)1 (Rib-ol)1 (P)2 (Ser/Thr)1. Phospho-core M3 + CDP-ribitol <=> G13093 + CMP (R12294, EC 2.7.8.-). Catalysed by fukutin: FKTN (119054695).
7) (GalNAc)1 (GlcNAc)1 (Man)1 (Rib-ol)1 (P)2 (Ser/Thr)1 => (GalNAc)1 (GlcNAc)1 (Man)1 (Rib-ol)2 (P)3 (Ser/Thr)1. G13093 + CDP-ribitol <=> G13094 + CMP (R12295, EC 2.7.8.-). Catalysed by fukutin-related protein: FKRP (119056619).
8) (GalNAc)1 (GlcNAc)1 (Man)1 (Rib-ol)2 (P)3 (Ser/Thr)1 => (GalNAc)1 (GlcNAc)1 (Man)1 (Rib-ol)2 (Xyl)1 (P)3 (Ser/Thr)1. UDP-D-xylose + G13094 <=> UDP + G13095 (R12244, EC 2.4.2.61). Catalysed by alpha-dystroglycan beta1,4-xylosyltransferase: RXYLT1 (119045542).
9) (GalNAc)1 (GlcNAc)1 (Man)1 (Rib-ol)2 (Xyl)1 (P)3 (Ser/Thr)1 => (GalNAc)1 (GlcA)1 (GlcNAc)1 (Man)1 (Rib-ol)2 (Xyl)1 (P)3 (Ser/Thr)1. G13095 + UDP-D-glucuronate <=> G13096 + UDP (R12296, EC 2.4.1.-). Catalysed by beta-1,4-glucuronyltransferase 1: B4GAT1 (119041933).
10) (GalNAc)1 (GlcA)1 (GlcNAc)1 (Man)1 (Rib-ol)2 (Xyl)1 (P)3 (Ser/Thr)1 => (GalNAc)1 (GlcA)1 (GlcNAc)1 (Man)1 (Rib-ol)2 (Xyl)2 (P)3 (Ser/Thr)1. G13096 + UDP-D-xylose <=> G13097 + UDP (R12297, EC 2.4.2.-). Catalysed by glycosyltransferase-like protein LARGE: LARGE1 (119060180), LARGE2 (119064413).
11) (GalNAc)1 (GlcA)1 (GlcNAc)1 (Man)1 (Rib-ol)2 (Xyl)2 (P)3 (Ser/Thr)1 => (GalNAc)1 (GlcA)2 (GlcNAc)1 (Man)1 (Rib-ol)2 (Xyl)2 (P)3 (Ser/Thr)1. G13097 + UDP-D-glucuronate <=> G13098 + UDP (R12298, EC 2.4.1.-). Catalysed by glycosyltransferase-like protein LARGE: LARGE1, LARGE2.

Further reactions
  (Man)1 (Ser/Thr)1 => (GlcNAc)1 (Man)1 (Ser/Thr)1. UDP-N-acetyl-D-glucosamine + G13027 <=> UDP + G13026 (R07619, EC 2.4.1.-). Catalysed by beta-1,2-N-acetylglucosaminyltransferase: POMGNT1 (119052226).
  (GlcNAc)1 (Man)1 (Ser/Thr)1 => (GlcNAc)2 (Man)1 (Ser/Thr)1. UDP-N-acetyl-D-glucosamine + G13026 <=> UDP + G13028 (R07621, EC 2.4.1.-). Catalysed by mannosyl alpha-1,6-glycoprotein beta-1,6-N-acetyl-glucosaminyltransferase, isozyme B: MGAT5B (119058669).

Other genes on the map
  B3GAT1 (119059614): galactosylgalactosylxylosylprotein 3-beta-glucuronosyltransferase 1 [K00735; EC 2.4.1.135]
  ST3GAL3 (119052355): N-acetyllactosaminide alpha-2,3-sialyltransferase (sialyltransferase 6) [K00781; EC 2.4.3.6]
  FUT9 (119048781): 4-galactosyl-N-acetylglucosaminide 3-alpha-L-fucosyltransferase [K03663; EC 2.4.1.152]
  FUT4 (119062468): galactoside alpha-1,3-fucosyltransferase 4 [K07632; EC 2.4.1.-]
  B4GALT1 (119060005): beta-1,4-galactosyltransferase 1 [K07966; EC 2.4.1.22, 2.4.1.90, 2.4.1.38, 2.4.1.-]
  B4GALT2 (119052444): beta-1,4-galactosyltransferase 2 [K07967; EC 2.4.1.22, 2.4.1.90, 2.4.1.38, 2.4.1.-]
  B4GALT3 (119052625): beta-1,4-galactosyltransferase 3 [K07968; EC 2.4.1.90, 2.4.1.38, 2.4.1.-]
  CHST10 (119046162): carbohydrate 3-sulfotransferase 10 [K09674; EC 2.8.2.-]
  B3GAT2 (119059152): galactosylgalactosylxylosylprotein 3-beta-glucuronosyltransferase 2 [K10157; EC 2.4.1.135]

Modules complete in this genome
  O-glycan biosynthesis, mannose type (core M3) (M00872)
